MapMan bin: External stimuli response > pathogen > defense mechanisms
Species: Setaria italica
Database: MapMan bin assignment (PLAZA 5.0)
Identifier: 26.9.3
Parent bin: External stimuli response > pathogen
Child terms with annotated genes: External stimuli response > pathogen > defense mechanisms > systemic acquired resistance (SAR) (28); External stimuli response > pathogen > defense mechanisms > defensin activities (21); External stimuli response > pathogen > defense mechanisms > WRKY33-dependent plant immunity (6); External stimuli response > pathogen > defense mechanisms > pathogen polygalacturonase inhibitor (PGIP) (9)

External stimuli response > pathogen > defense mechanisms > systemic acquired resistance (SAR) (28):
Seita.8G073700, Seita.3G337700, Seita.4G118000, Seita.1G141400, Seita.5G020700, Seita.8G229000, Seita.5G137400, Seita.3G340800, Seita.2G260500, Seita.9G517400, Seita.1G065600, Seita.3G195300, Seita.3G337400, Seita.1G198000, Seita.9G433500, Seita.9G424200, Seita.5G020900, Seita.5G038900, Seita.5G353800, Seita.9G030200, Seita.5G091900, Seita.7G110800, Seita.5G020800, Seita.1G203300, Seita.9G344200,
Seita.6G125000, Seita.2G438700, Seita.8G229200

External stimuli response > pathogen > defense mechanisms > defensin activities (21):
- Seita.7G170700
- Seita.9G340600
- Seita.1G071200
- Seita.1G337800
- Seita.7G034600
- Seita.6G027200
- Seita.1G133800
- Seita.1G337700
- Seita.2G359200
- Seita.7G170900
- Seita.7G034100
- Seita.2G359400
- Seita.1G242200
- Seita.2G095500
- Seita.7G170800
- Seita.9G340700
- Seita.1G071000
- Seita.9G553900
- Seita.1G242100
- Seita.1G338000
- Seita.9G300600

External stimuli response > pathogen > defense mechanisms > WRKY33-dependent plant immunity (6):
- Seita.9G424100
- Seita.5G354000
- Seita.3G195500
- Seita.3G206900
- Seita.5G365500
- Seita.3G282000

External stimuli response > pathogen > defense mechanisms > pathogen polygalacturonase inhibitor (PGIP) (9):
Seita.3G071200 Seita.3G071400 Seita.3G071600 Seita.3G071300 Seita.6G205700 Seita.3G071500 Seita.2G357900 Seita.3G071700 Seita.2G254500
